UDP-alpha-D-glucuronate biosynthesis in Aspergillus fumigatus Af293

Class: Nucleotide-sugar biosynthesis. Proteins placed by automatic annotation (unreviewed entries).

Sub-pathway: UDP-alpha-D-glucuronate from UDP-alpha-D-glucose
Step 1 of 1: UDP-glucose 6-dehydrogenase (EC 1.1.1.22). Genes: AFUA_8G00920 (Q4WB36), AFUA_1G17020 (Q4WRA0)
  UDP-alpha-D-glucose + 2 NAD(+) + H2O = UDP-alpha-D-glucuronate + 2 NADH + 3 H(+) [RHEA:23596]
